# Carbon fixation pathways in prokaryotes - Thermococcus celer
KEGG pathway tce00720
Organism: Thermococcus celer (Prokaryotes > Archaea > Methanobacteriota > Thermococcus)
Derived from the reference map by orthology, which does not show that the pathway is active here.
Only part of this genome's gene assignments is listed here.
Class: Metabolism > Energy metabolism

## Reactions
* (S)-Methylmalonyl-CoA => (R)-Methylmalonyl-CoA. (R)-Methylmalonyl-CoA <=> (S)-Methylmalonyl-CoA (R02765, EC 5.1.99.1). Catalysed by methylmalonyl-CoA/ethylmalonyl-CoA epimerase: A3L02_05115.
* (R)-Methylmalonyl-CoA <=> Succinyl-CoA (R00833, EC 5.4.99.2). Catalysed by methylmalonyl-CoA mutase, N-terminal domain: A3L02_08660; methylmalonyl-CoA mutase, C-terminal domain: A3L02_05125.
* Acetoacetyl-CoA => Acetyl-CoA. 2 Acetyl-CoA <=> CoA + Acetoacetyl-CoA (R00238, EC 2.3.1.9). Catalysed by acetyl-CoA C-acetyltransferase: A3L02_04570.
* Acetyl-CoA => Pyruvate. 2 Reduced ferredoxin + Acetyl-CoA + CO2 + 2 H+ <=> 2 Oxidized ferredoxin + Pyruvate + CoA (R01196, EC 1.2.7.1, 1.2.7.11). Catalysed by pyruvate ferredoxin oxidoreductase alpha subunit: porA (A3L02_06790); pyruvate ferredoxin oxidoreductase beta subunit: A3L02_06785; pyruvate ferredoxin oxidoreductase delta subunit: porD (A3L02_06795); 2-oxoglutarate/2-oxoacid ferredoxin oxidoreductase subunit alpha: A3L02_02090, A3L02_02105, A3L02_02795; 2-oxoglutarate/2-oxoacid ferredoxin oxidoreductase subunit beta: A3L02_02095, A3L02_02110, A3L02_02800; 2-oxoisovalerate/pyruvate ferredoxin oxidoreductase gamma subunit: A3L02_06815.
* Pyruvate => Phosphoenolpyruvate. ATP + Pyruvate + H2O <=> AMP + Phosphoenolpyruvate + Orthophosphate (R00199, EC 2.7.9.2). Catalysed by pyruvate, water dikinase: A3L02_00345.
* Pyruvate => Oxaloacetate. ATP + Pyruvate + HCO3- <=> ADP + Orthophosphate + Oxaloacetate (R00344, EC 6.4.1.1). Catalysed by pyruvate carboxylase subunit B: A3L02_03025.
* Succinyl-CoA => 2-Oxoglutarate. 2 Reduced ferredoxin + Succinyl-CoA + CO2 + 2 H+ <=> 2 Oxidized ferredoxin + 2-Oxoglutarate + CoA (R01197, EC 1.2.7.11, 1.2.7.3). Catalysed by 2-oxoglutarate/2-oxoacid ferredoxin oxidoreductase subunit alpha: A3L02_02090, A3L02_02105, A3L02_02795; 2-oxoglutarate/2-oxoacid ferredoxin oxidoreductase subunit beta: A3L02_02095, A3L02_02110, A3L02_02800; 2-oxoglutarate ferredoxin oxidoreductase subunit delta: A3L02_02085; 2-oxoglutarate ferredoxin oxidoreductase subunit gamma: A3L02_02100, A3L02_02115.
